PpGpp biosynthesis in Weizmannia acidilactici

Class: Purine metabolism. Proteins placed by automatic annotation (unreviewed entries).

Sub-pathway: ppGpp from GTP
Step 1 of 2: GTP diphosphokinase (EC 2.7.6.5). Genes: relA (BpJC7_04420, A0A5J4JD04)
  GTP + ATP = guanosine 3'-diphosphate 5'-triphosphate + AMP [RHEA:22088]

Not placed at a step:
Other members. Genes: BpJC7_17770 (A0A5J4JNB1), BpJC7_24270 (A0A5J4JQ05)
